A KEGG organism pathway
Organism: Acidianus sp. HS-5 (Prokaryotes > Archaea > Thermoproteota > Acidianus)
Projected from a reference pathway through KEGG orthologs, so not all of it need apply to this organism.

[Reactions]
  Acetoacetyl-[acp] <=> (3R)-3-Hydroxybutanoyl-[acyl-carrier protein]. (3R)-3-Hydroxybutanoyl-[acyl-carrier protein] + NADP+ <=> Acetoacetyl-[acp] + NADPH + H+ (R04533, EC 1.1.1.100). Catalysed by 3-oxoacyl-[acyl-carrier protein] reductase: HS5_17240, HS5_18630, HS5_28380, fabG_3 (HS5_13910).
  3-Oxohexanoyl-[acp] <=> (3R)-3-Hydroxyhexanoyl-[acyl-carrier protein]. (3R)-3-Hydroxyhexanoyl-[acyl-carrier protein] + NADP+ <=> 3-Oxohexanoyl-[acp] + NADPH + H+ (R04953, EC 1.1.1.100). Catalysed by 3-oxoacyl-[acyl-carrier protein] reductase: HS5_17240, HS5_18630, HS5_28380, fabG_3.
  3-Oxooctanoyl-[acp] <=> (3R)-3-Hydroxyoctanoyl-[acyl-carrier protein]. (3R)-3-Hydroxyoctanoyl-[acyl-carrier protein] + NADP+ <=> 3-Oxooctanoyl-[acp] + NADPH + H+ (R04536, EC 1.1.1.100). Catalysed by 3-oxoacyl-[acyl-carrier protein] reductase: HS5_17240, HS5_18630, HS5_28380, fabG_3.
  3-Oxodecanoyl-[acp] <=> (3R)-3-Hydroxydecanoyl-[acyl-carrier protein]. (3R)-3-Hydroxydecanoyl-[acyl-carrier protein] + NADP+ <=> 3-Oxodecanoyl-[acp] + NADPH (R04534, EC 1.1.1.100). Catalysed by 3-oxoacyl-[acyl-carrier protein] reductase: HS5_17240, HS5_18630, HS5_28380, fabG_3.
  3-Oxododecanoyl-[acp] <=> (3R)-3-Hydroxydodecanoyl-[acyl-carrier protein]. (3R)-3-Hydroxydodecanoyl-[acyl-carrier protein] + NADP+ <=> 3-Oxododecanoyl-[acp] + NADPH + H+ (R04964, EC 1.1.1.100). Catalysed by 3-oxoacyl-[acyl-carrier protein] reductase: HS5_17240, HS5_18630, HS5_28380, fabG_3.
  3-Oxotetradecanoyl-[acp] <=> (3R)-3-Hydroxytetradecanoyl-[acyl-carrier protein]. (3R)-3-Hydroxytetradecanoyl-[acyl-carrier protein] + NADP+ <=> 3-Oxotetradecanoyl-[acp] + NADPH + H+ (R04566, EC 1.1.1.100). Catalysed by 3-oxoacyl-[acyl-carrier protein] reductase: HS5_17240, HS5_18630, HS5_28380, fabG_3.
  3-Oxohexadecanoyl-[acp] <=> (3R)-3-Hydroxypalmitoyl-[acyl-carrier protein]. (3R)-3-Hydroxypalmitoyl-[acyl-carrier protein] + NADP+ <=> 3-Oxohexadecanoyl-[acp] + NADPH + H+ (R04543, EC 1.1.1.100). Catalysed by 3-oxoacyl-[acyl-carrier protein] reductase: HS5_17240, HS5_18630, HS5_28380, fabG_3.
  Hexadecanoic acid => Palmitoyl-CoA. ATP + Hexadecanoic acid + CoA <=> AMP + Palmitoyl-CoA + Diphosphate (R01280, EC 6.2.1.3). Catalysed by long-chain-fatty-acid---CoA ligase: HS5_17230, HS5_26710.
  3-Oxoacyl-[acyl-carrier protein] <=> (3R)-3-Hydroxyacyl-[acyl-carrier protein]. (3R)-3-Hydroxyacyl-[acyl-carrier protein] + NADP+ <=> 3-Oxoacyl-[acyl-carrier protein] + NADPH + H+ (R02767, EC 1.1.1.100). Catalysed by 3-oxoacyl-[acyl-carrier protein] reductase: HS5_17240, HS5_18630, HS5_28380, fabG_3.
  3-Oxostearoyl-[acp] <=> (3R)-3-Hydroxyoctadecanoyl-[acyl-carrier protein]. 3-Oxostearoyl-[acp] + NADPH + H+ <=> (3R)-3-Hydroxyoctadecanoyl-[acyl-carrier protein] + NADP+ (R07763, EC 1.1.1.100). Catalysed by 3-oxoacyl-[acyl-carrier protein] reductase: HS5_17240, HS5_18630, HS5_28380, fabG_3.
  Long-chain fatty acid => Long-chain acyl-CoA. ATP + Long-chain fatty acid + CoA <=> AMP + Diphosphate + Long-chain acyl-CoA (R00390, EC 6.2.1.3). Catalysed by long-chain-fatty-acid---CoA ligase: HS5_17230, HS5_26710.

The pathway described above: Fatty acid biosynthesis - Acidianus sp. HS-5
KEGG pathway acih00061
Class: Metabolism > Lipid metabolism

[Modules complete in this genome]
  beta-Oxidation, acyl-CoA synthesis (M00086)
